A KEGG organism pathway
Organism: Stakelama saccharophila (Prokaryotes > Bacteria > Alphaproteobacteria > Stakelama)
Projected from a reference pathway through KEGG orthologs, so not all of it need apply to this organism.
Only part of this genome's gene assignments is listed here.

[Reactions]
- Cyclohexane-1-carboxylate => trans-4-Hydroxycyclohexanecarboxylate. Cyclohexane-1-carboxylate + 2 Reduced ferredoxin + Oxygen + 2 H+ <=> trans-4-Hydroxycyclohexanecarboxylate + 2 Oxidized ferredoxin + H2O (R13327, EC 1.14.15.40). Catalysed by 3-phenylpropionate/trans-cinnamate dioxygenase ferredoxin reductase component: RPR59_10210.
- 2-Hydroxy-2,4-pentadienoate => 4-Hydroxy-2-oxopentanoate. 2-Hydroxy-2,4-pentadienoate + H2O <=> 4-Hydroxy-2-oxopentanoate (R02601, EC 4.2.1.80). Catalysed by 2-keto-4-pentenoate hydratase: RPR59_06105.

This pathway is Benzoate degradation - Stakelama saccharophila.
KEGG pathway ssaa00362
Class: Metabolism > Xenobiotics biodegradation and metabolism
